Prephenate biosynthesis in Amborella trichopoda

Class: Metabolic intermediate biosynthesis. Proteins placed by automatic annotation (unreviewed entries).

Sub-pathway: prephenate from chorismate
Step 1 of 1: chorismate mutase (EC 5.4.99.5). Genes: AMTR_s00065p00207880 (U5D896), AMTR_s00058p00113540 (W1PFX5)
  chorismate = prephenate [RHEA:13897]
